EMBL GEMs Marinobacter psychrophilus 20041: Energy Metabolism
Organism: Marinobacter psychrophilus 20041
4 reactions and 2 genes.
The model file names no subsystems; reactions are grouped by the subsystem or pathway that their identifiers have in BiGG, VMH, KEGG or MetaCyc, so a group may be only a fragment of its pathway.

1. Quinon:iron(III) oxidoreductase
   2 Fe3+ [extracellular space] + Ubiquinol [cytosol] → 2 Fe2+ [extracellular space] + 2 H+ [extracellular space] + Ubiquinone [cytosol]

2. Cytochrome-c oxidase (2 protons translocated) periplasm, EC 1.9.3.1
   4 H+ [cytosol] + 0.5 O2 [cytosol] + 2 Ferrocytochrome C [cytosol] → H2O [cytosol] + 2 H+ [periplasm] + 2 Ferricytochrome c [cytosol]

3. Cytochrome b Cytochrome c electron transfer
   Ferrocytochrome c C42H53FeN8O6S2 + Ferricytochrome c ⇌ Ferricytochrome b + Ferrocytochrome C  (cytosol)
   Genes: WP_048383855.1

4. Cytochrome b Menaquinone oxidoreductase
   Menaquinol 8 [cytosol] + 2 Ferricytochrome b [cytosol] → Menaquinone 8 [cytosol] + 2 H+ [periplasm] + 2 Ferrocytochrome c C42H53FeN8O6S2 [cytosol]
   Genes: WP_048383450.1

Genes: WP_048383855.1, WP_048383450.1